HDR through Homologous Recombination (HRR)

Organism: Caenorhabditis elegans
Source: Reactome R-CEL-5685942

Inferred computationally, by protein orthology, from the curated human pathway; names of forms and residue numbers follow that pathway's proteins.

Part of: HDR through Homologous Recombination (HRR) or Single Strand Annealing (SSA)
Contains the pathways:
- Homologous DNA Pairing and Strand Exchange

PMID: 20965415

Participating genes (sub-pathways included) (2): chk-1, rad-51